Polypeptide chain elongation in Thermanaerothrix daxensis

Class: Protein biosynthesis. Proteins placed by automatic annotation (unreviewed entries).

Other members. Genes: efp (SE15_05290, A0A0P6XY21)
